Biotin metabolism - Caulobacter inopinatus
KEGG pathway ciw00780
Organism: Caulobacter inopinatus (Prokaryotes > Bacteria > Alphaproteobacteria > Caulobacter)
Projected from a reference pathway through KEGG orthologs, so not all of it need apply to this organism.
Only part of this genome's gene assignments is listed here.
Class: Metabolism > Metabolism of cofactors and vitamins

## Reactions
Malonyl-[acp] methyl ester => 3-Ketoglutaryl-[acp] methyl ester. Malonyl-[acp] methyl ester + Malonyl-[acyl-carrier protein] <=> 3-Ketoglutaryl-[acp] methyl ester + CO2 + Acyl-carrier protein (R10115, EC 2.3.1.179, 2.3.1.41). Catalysed by 3-oxoacyl-[acyl-carrier-protein] synthase I: fabB (ABOZ73_09825); 3-oxoacyl-[acyl-carrier-protein] synthase II: fabF (ABOZ73_01360).
Glutaryl-[acp] methyl ester => 3-Ketopimeloyl-[acp] methyl ester. Glutaryl-[acp] methyl ester + Malonyl-[acyl-carrier protein] <=> 3-Ketopimeloyl-[acp] methyl ester + CO2 + Acyl-carrier protein (R10119, EC 2.3.1.179, 2.3.1.41). Catalysed by 3-oxoacyl-[acyl-carrier-protein] synthase I: fabB; 3-oxoacyl-[acyl-carrier-protein] synthase II: fabF.
